Gap junction - Cinclus cinclus (white-throated dipper)
KEGG pathway ccic04540
Organism: Cinclus cinclus (white-throated dipper) (Eukaryotes > Animals > Birds > Passeriformes)
Genes are placed on KEGG's reference pathway by orthology. The organism may not use every step.
Only part of this genome's gene assignments is listed here.
Class: Cellular Processes > Cellular community - eukaryotes

[Interactions and regulation (reference wiring, genes placed by orthology)]
LPAR1/134052704 [LPAR1] is linked to 1-Acyl-sn-glycerol 3-phosphate (relation type not given).
LPAR1/134052704 [LPAR1] activates GNAI1/GNAI2/GNAI3.
GNAI1/GNAI2/GNAI3 activates HRAS/KRAS/NRAS.
HRAS/KRAS/NRAS activates RAF1.
RAF1 activates MAP2K1/MAP2K2.
MAP2K1/MAP2K2 activates MAPK1.
MAPK1 inhibits GJA1/GJD2 by phosphorylation.
GJA1/GJD2 binds GJA1/GJD2.
GJA1 binds GJA1.
EGF group (EGF, PDGFA, PDGFB, PDGFC, PDGFD) activates EGFR/PDGFRA/PDGFRB.
EGFR/PDGFRA/PDGFRB activates GRB2 and SRC.
GRB2 activates SOS1/SOS2.
SOS1/SOS2 activates HRAS/KRAS/NRAS.
SRC activates MAP3K2.
SRC acts indirectly on GJA1/GJD2.
MAP3K2 activates MAP2K5.
MAP2K5 activates MAPK7.
MAPK7 inhibits GJA1/GJD2 by phosphorylation.
CSNK1D activates GJA1 by phosphorylation.
GJA1 binds 134043291 [TUBA] and TUBB6 group (TUBB6, TUBB3, TUBB1, TUBB4B, TUBB, 134043928 [TUBB], 134044228 [TUBB]).
ADRB1 is linked to L-Noradrenaline (relation type not given).
ADRB1 activates GNAS.
GNAS activates ADCY1 group (ADCY1, ADCY2, ADCY3, ADCY5, ADCY6, ADCY7, ADCY8, ADCY9).
ADCY1 group is linked to PRKACB via 3',5'-Cyclic AMP.
PRKACB acts indirectly on GJA1/GJD2.
CDK1 inhibits GJA1/GJD2 by phosphorylation.
DRD1 is linked to Dopamine (relation type not given).
DRD1 activates GNAS.
DRD2 is linked to Dopamine (relation type not given).
DRD2 activates GNAI1/GNAI2/GNAI3.
GNAI1/GNAI2/GNAI3 inhibits ADCY1 group.
HTR2B/HTR2C/HTR2A is linked to Serotonin (relation type not given).
HTR2B/HTR2C/HTR2A activates GNA11/134056145 [GNAQ].
GNA11/134056145 [GNAQ] activates PLCB1/PLCB4/PLCB2.
PLCB1/PLCB4/PLCB2 is linked to PRKCA/PRKCB via Diacylglycerol.
PLCB1/PLCB4/PLCB2 is linked to ITPR1/ITPR2/ITPR3 via D-myo-Inositol 1,4,5-trisphosphate.
PRKCA/PRKCB acts indirectly on GJA1/GJD2.
ITPR1/ITPR2/ITPR3 is linked to PRKCA/PRKCB via Calcium cation.
GRM1/GRM5 is linked to L-Glutamate (relation type not given).
GRM1/GRM5 activates GNA11/134056145 [GNAQ].
GUCY1A1 group (GUCY1A1, GUCY1A2, GUCY1B1, 134047722 [GUCY1B]) is linked to PRKG1/PRKG2 via 3',5'-Cyclic GMP.
GUCY1A1 group is linked to Nitric oxide (relation type not given).
PRKG1/PRKG2 acts indirectly on GJA1/GJD2.

[Genes]
CDK1 (134046012): (RefSeq) cyclin-dependent kinase 1 [K02087; EC 2.7.11.22, 2.7.11.23]
PRKCA (134051975): (RefSeq) protein kinase C alpha type isoform X1 [K02677; EC 2.7.11.13]
HRAS (134044786): GTPase HRas [K02833]
SOS1 (134042793): son of sevenless [K03099]
SOS2 (134045816): son of sevenless [K03099]
ADRB1 (134045906): adrenergic receptor beta-1 [K04141]
DRD1 (134049635): dopamine receptor D1 [K04144]
DRD2 (134053569): dopamine receptor D2 [K04145]
HTR2B (134047587): 5-hydroxytryptamine receptor 2 [K04157]
HTR2C (134050050): 5-hydroxytryptamine receptor 2 [K04157]
HTR2A (134057758): 5-hydroxytryptamine receptor 2 [K04157]
134052704: lysophosphatidic acid receptor 1 [K04289]
LPAR1 (134056537): lysophosphatidic acid receptor 1 [K04289]
PRKACB (134046983): (RefSeq) cAMP-dependent protein kinase catalytic subunit beta isoform X1 [K04345; EC 2.7.11.11]
EGF (134044522): epidermal growth factor [K04357]
PDGFA (134050589): platelet-derived growth factor subunit A [K04359]
EGFR (134046925): (RefSeq) epidermal growth factor receptor [K04361; EC 2.7.10.1]
PDGFRA (134043952): (RefSeq) platelet-derived growth factor receptor alpha [K04363; EC 2.7.10.1]
GRB2 (134051937): growth factor receptor-bound protein 2 [K04364]
RAF1 (134048804): (RefSeq) RAF proto-oncogene serine/threonine-protein kinase isoform X1 [K04366; EC 2.7.11.1]
MAP2K1 (134049356): (RefSeq) dual specificity mitogen-activated protein kinase kinase 1 [K04368; EC 2.7.12.2]
MAP2K2 (134054283): (RefSeq) dual specificity mitogen-activated protein kinase kinase 2 isoform X1 [K04369; EC 2.7.12.2]
MAPK1 (134050762): (RefSeq) mitogen-activated protein kinase 1 [K04371; EC 2.7.11.24]
MAP3K2 (134047166): (RefSeq) mitogen-activated protein kinase kinase kinase 2 [K04420; EC 2.7.11.25]
MAP2K5 (134049354): (RefSeq) dual specificity mitogen-activated protein kinase kinase 5 isoform X1 [K04463; EC 2.7.12.2]
MAPK7 (134055946): (RefSeq) mitogen-activated protein kinase 7 [K04464; EC 2.7.11.24]
GRM1 (134042566): metabotropic glutamate receptor 1 [K04603]
GRM5 (134041171): metabotropic glutamate receptor 5 [K04604]
GNAI1 (134042905): guanine nucleotide-binding protein G(i) subunit alpha [K04630]
GNAI2 (134048716): guanine nucleotide-binding protein G(i) subunit alpha [K04630]
GNAI3 (134053994): guanine nucleotide-binding protein G(i) subunit alpha [K04630]
GNAS (134051186): guanine nucleotide-binding protein G(s) subunit alpha [K04632]
134056145: guanine nucleotide-binding protein G(q) subunit alpha [K04634]
GNA11 (134054398): guanine nucleotide-binding protein subunit alpha-11 [K04635]
ITPR1 (134048833): inositol 1,4,5-triphosphate receptor type 1 [K04958]
ITPR2 (134043475): inositol 1,4,5-triphosphate receptor type 2 [K04959]
ITPR3 (134054167): inositol 1,4,5-triphosphate receptor type 3 [K04960]
PDGFRB (134049474): (RefSeq) LOW QUALITY PROTEIN: platelet-derived growth factor receptor beta [K05089; EC 2.7.10.1]
PDGFC (134044484): platelet derived growth factor C/D [K05450]
PDGFD (134057602): platelet derived growth factor C/D [K05450]
SRC (134051552): (RefSeq) proto-oncogene tyrosine-protein kinase Src [K05704; EC 2.7.10.2]
PLCB1 (134042760): (RefSeq) 1-phosphatidylinositol 4,5-bisphosphate phosphodiesterase beta-1 [K05858; EC 3.1.4.11]
PLCB4 (134042761): (RefSeq) 1-phosphatidylinositol 4,5-bisphosphate phosphodiesterase beta-4 [K05858; EC 3.1.4.11]
PLCB2 (134045843): (RefSeq) 1-phosphatidylinositol 4,5-bisphosphate phosphodiesterase beta-2 isoform X1 [K05858; EC 3.1.4.11]
GJA1 (134041792): gap junction alpha-1 protein [K07372]
GJD2 (134045184): gap junction delta-2 protein [K07373]
134043291: tubulin alpha-3 chain [K07374]
TUBB6 (134041327): tubulin beta [K07375]
134043928: tubulin beta [K07375]
134044228: tubulin beta [K07375]
TUBB3 (134048485): tubulin beta [K07375]
TUBB1 (134051480): tubulin beta [K07375]
TUBB4B (134051845): tubulin beta [K07375]
TUBB (134055820): tubulin beta [K07375]
PRKG1 (134045987): (RefSeq) cGMP-dependent protein kinase 1 isoform X1 [K07376; EC 2.7.11.12]
KRAS (134043476): GTPase KRas [K07827]
NRAS (134054233): GTPase NRas [K07828]
ADCY1 (134045806): (RefSeq) adenylate cyclase type 1 [K08041; EC 4.6.1.1]
ADCY2 (134052671): (RefSeq) adenylate cyclase type 2 [K08042; EC 4.6.1.1]
ADCY3 (134042364): (RefSeq) adenylate cyclase type 3 [K08043; EC 4.6.1.1]
ADCY5 (134047197): (RefSeq) adenylate cyclase type 5 [K08045; EC 4.6.1.1]
ADCY6 (134054874): (RefSeq) adenylate cyclase type 6 isoform X1 [K08046; EC 4.6.1.1]
ADCY7 (134048324): (RefSeq) adenylate cyclase type 7 [K08047; EC 4.6.1.1]
ADCY8 (134043451): (RefSeq) LOW QUALITY PROTEIN: adenylate cyclase type 8 [K08048; EC 4.6.1.1]
ADCY9 (134050688): (RefSeq) adenylate cyclase type 9 isoform X1 [K08049; EC 4.6.1.1]
CSNK1D (134052090): (RefSeq) casein kinase I isoform X1 [K08959; EC 2.7.11.1]
GUCY1A1 (134043996): (RefSeq) guanylate cyclase soluble subunit alpha-1 isoform X1 [K12318; EC 4.6.1.2]
GUCY1A2 (134057658): (RefSeq) guanylate cyclase soluble subunit alpha-2 [K12318; EC 4.6.1.2]
GUCY1B1 (134043997): (RefSeq) guanylate cyclase soluble subunit beta-1 isoform X1 [K12319; EC 4.6.1.2]
134047722: guanylate cyclase soluble subunit beta-2-like [K12319; EC 4.6.1.2]
PDGFB (134043215): platelet-derived growth factor subunit B [K17386]
PRKG2 (134044430): (RefSeq) LOW QUALITY PROTEIN: cGMP-dependent protein kinase 2 [K19477; EC 2.7.11.12]
PRKCB (134050287): (RefSeq) protein kinase C beta type isoform X1 [K19662; EC 2.7.11.13]
